Valine, leucine and isoleucine biosynthesis - Riemerella anatipestifer ATCC 11845 = DSM 15868
KEGG pathway ran00290
Organism: Riemerella anatipestifer ATCC 11845 = DSM 15868 (Prokaryotes > Bacteria > Bacteroidota > Riemerella)
The steps and any description are KEGG's general ones. This genome's genes are matched to them by orthology.
Class: Metabolism > Amino acid metabolism

Reactions
3-Methyl-2-oxobutanoic acid => L-Valine. L-Valine + 2-Oxoglutarate <=> 3-Methyl-2-oxobutanoic acid + L-Glutamate (R01214, EC 2.6.1.42). Catalysed by branched-chain amino acid aminotransferase: Riean_1708.
(S)-3-Methyl-2-oxopentanoic acid => L-Isoleucine. L-Isoleucine + 2-Oxoglutarate <=> (S)-3-Methyl-2-oxopentanoic acid + L-Glutamate (R02199, EC 2.6.1.42). Catalysed by branched-chain amino acid aminotransferase: Riean_1708.
L-Leucine <=> 4-Methyl-2-oxopentanoate. L-Leucine + 2-Oxoglutarate <=> 4-Methyl-2-oxopentanoate + L-Glutamate (R01090, EC 2.6.1.42). Catalysed by branched-chain amino acid aminotransferase: Riean_1708.

Compounds on the reference map, across all species
Pyruvate; Acetyl-CoA; 2-Oxobutanoate; L-Leucine; 3-Methyl-2-oxobutanoic acid; L-Valine; L-Threonine; 4-Methyl-2-oxopentanoate; L-Isoleucine; (S)-3-Methyl-2-oxopentanoic acid; 2-Methylmaleate; alpha-Isopropylmalate; (R)-2-Methylmalate; 2-Isopropylmaleate; 3-Hydroxy-3-methyl-2-oxobutanoic acid; (2S)-2-Isopropyl-3-oxosuccinate; (R)-2,3-Dihydroxy-3-methylbutanoate; (2R,3S)-3-Isopropylmalate; (S)-2-Aceto-2-hydroxybutanoate; (R)-2,3-Dihydroxy-3-methylpentanoate; (S)-2-Acetolactate; D-erythro-3-Methylmalate; (R)-3-Hydroxy-3-methyl-2-oxopentanoate

Related pathways
Glycine, serine and threonine metabolism; Valine, leucine and isoleucine degradation; Pyruvate metabolism
